Organism: Oryza alta
Source: MapMan bin assignment (PLAZA 5.0)

Genes assigned to this bin (8):
GWHGAZTO000806, GWHGAZTO021125, GWHGAZTO022450, GWHGAZTO037323, GWHGAZTO046361, GWHGAZTO072743, GWHGAZTO086190, GWHGAZTO093292

MapMan bin: Multi-process regulation > phosphatidylinositol and inositol phosphate system > degradation > SAC phosphoinositide phosphatase activities > SAC-group-I phosphoinositide 3,5-phosphatase
Identifier: 27.5.2.7.1
Parent bin: Multi-process regulation > phosphatidylinositol and inositol phosphate system > degradation > SAC phosphoinositide phosphatase activities
